L-proline degradation into L-glutamate in Leishmania orientalis

Class: Amino-acid degradation. Proteins placed by automatic annotation (unreviewed entries).

Sub-pathway: L-glutamate from L-proline
Step 2 of 2: L-glutamate gamma-semialdehyde dehydrogenase (EC 1.2.1.88). Genes: LSCM4_08217 (A0A836I4W5)
  L-glutamate 5-semialdehyde + NAD(+) + H2O = L-glutamate + NADH + 2 H(+) [RHEA:30235]
